Oxidative phosphorylation in Roseovarius gaetbuli

Class: Energy metabolism. Proteins placed by automatic annotation (unreviewed entries).

Member: cytochrome-c oxidase (EC 7.1.1.9). Genes: ctaDII (ROG8370_01674, A0A1X6Z413), ROG8370_02994 (A0A1X6ZXI1)
  4 Fe(II)-[cytochrome c] + O2 + 8 H(+)(in) = 4 Fe(III)-[cytochrome c] + 2 H2O + 4 H(+)(out) [RHEA:11436]
Other members. Genes: ccoP (ROG8370_02991, A0A1X6ZXH1)
